Organism: Winogradskyella flava. Proteins placed by automatic annotation (unreviewed entries).

Sub-pathway: FAD from FMN
Step 1 of 1: FAD synthase (EC 2.7.7.2); riboflavin kinase (EC 2.7.1.26). Genes: H7F21_03365 (A0A842IPJ5)
  FMN + ATP + H(+) = FAD + diphosphate [RHEA:17237]
  riboflavin + ATP = FMN + ADP + H(+) [RHEA:14357]

Pathway: FAD biosynthesis (cofactor biosynthesis) in Winogradskyella flava.
